Organism: Pseudoroseicyclus aestuarii. Proteins placed by automatic annotation (unreviewed entries).

Sub-pathway: CDP-diacylglycerol from sn-glycerol 3-phosphate
Step 1 of 3: glycerol-3-phosphate 1-O-acyltransferase (EC 2.3.1.15). Genes: DFP88_102569 (A0A318SWK5)
  sn-glycerol 3-phosphate + an acyl-CoA = a 1-acyl-sn-glycero-3-phosphate + CoA [RHEA:15325]
Step 3 of 3: phosphatidate cytidylyltransferase (EC 2.7.7.41). Genes: DFP88_101894 (A0A318T2J2)
  a 1,2-diacyl-sn-glycero-3-phosphate + CTP + H(+) = a CDP-1,2-diacyl-sn-glycerol + diphosphate [RHEA:16229]

Pathway: CDP-diacylglycerol biosynthesis (phospholipid metabolism) in Pseudoroseicyclus aestuarii.
